A KEGG organism pathway
Organism: Shewanella zhangzhouensis (Prokaryotes > Bacteria > other Gammaproteobacteria > Shewanella)
Projected from a reference pathway through KEGG orthologs, so not all of it need apply to this organism.

Reaction sequence 1 (genes listed for only part of it)
1) D-Glyceraldehyde 3-phosphate + Pyruvate <=> 1-Deoxy-D-xylulose 5-phosphate. Pyruvate + D-Glyceraldehyde 3-phosphate <=> 1-Deoxy-D-xylulose 5-phosphate + CO2 (R05636, EC 2.2.1.7). Catalysed by 1-deoxy-D-xylulose-5-phosphate synthase: dxs (K0H63_13560).
2) 1-Deoxy-D-xylulose 5-phosphate => 2-C-Methyl-D-erythritol 4-phosphate. 2-C-Methyl-D-erythritol 4-phosphate + NADP+ <=> 1-Deoxy-D-xylulose 5-phosphate + NADPH + H+ (R05688, EC 1.1.1.267). Catalysed by 1-deoxy-D-xylulose-5-phosphate reductoisomerase: ispC (K0H63_06235).
3) 2-C-Methyl-D-erythritol 4-phosphate => 4-(Cytidine 5'-diphospho)-2-C-methyl-D-erythritol. 2-C-Methyl-D-erythritol 4-phosphate + CTP <=> 4-(Cytidine 5'-diphospho)-2-C-methyl-D-erythritol + Diphosphate (R05633, EC 2.7.7.60). Catalysed by 2-C-methyl-D-erythritol 4-phosphate cytidylyltransferase: ispD (K0H63_05610).
4) 4-(Cytidine 5'-diphospho)-2-C-methyl-D-erythritol => 2-Phospho-4-(cytidine 5'-diphospho)-2-C-methyl-D-erythritol. 4-(Cytidine 5'-diphospho)-2-C-methyl-D-erythritol + ATP <=> 2-Phospho-4-(cytidine 5'-diphospho)-2-C-methyl-D-erythritol + ADP (R05634, EC 2.7.1.148). Catalysed by 4-diphosphocytidyl-2-C-methyl-D-erythritol kinase: ispE (K0H63_14230).
5) 2-Phospho-4-(cytidine 5'-diphospho)-2-C-methyl-D-erythritol => 2-C-Methyl-D-erythritol 2,4-cyclodiphosphate. 2-Phospho-4-(cytidine 5'-diphospho)-2-C-methyl-D-erythritol <=> 2-C-Methyl-D-erythritol 2,4-cyclodiphosphate + CMP (R05637, EC 4.6.1.12). Catalysed by 2-C-methyl-D-erythritol 2,4-cyclodiphosphate synthase: ispF (K0H63_05615).
6) 2-C-Methyl-D-erythritol 2,4-cyclodiphosphate => 1-Hydroxy-2-methyl-2-butenyl 4-diphosphate. 2-C-Methyl-D-erythritol 2,4-cyclodiphosphate + 2 Reduced ferredoxin <=> 1-Hydroxy-2-methyl-2-butenyl 4-diphosphate + H2O + 2 Oxidized ferredoxin (R08689, EC 1.17.7.1). Catalysed by (E)-4-hydroxy-3-methylbut-2-enyl-diphosphate synthase: ispG (K0H63_13125). Alternatively: 1-Hydroxy-2-methyl-2-butenyl 4-diphosphate + H2O + Oxidized flavodoxin <=> 2-C-Methyl-D-erythritol 2,4-cyclodiphosphate + Reduced flavodoxin (R10859, EC 1.17.7.3). Catalysed by (E)-4-hydroxy-3-methylbut-2-enyl-diphosphate synthase: ispG.
7) 1-Hydroxy-2-methyl-2-butenyl 4-diphosphate => Isopentenyl diphosphate. 1-Hydroxy-2-methyl-2-butenyl 4-diphosphate + 2 Reduced ferredoxin + 2 H+ <=> Isopentenyl diphosphate + 2 Oxidized ferredoxin + H2O (R05884, EC 1.17.7.4). Catalysed by 4-hydroxy-3-methylbut-2-en-1-yl diphosphate reductase: ispH (K0H63_05035).
8) Isopentenyl diphosphate <=> Dimethylallyl diphosphate. Reaction R01123. No gene is listed for this step.

Reaction sequence 2 (genes listed for only part of it)
1) Dimethylallyl diphosphate + Isopentenyl diphosphate => Geranyl diphosphate. Dimethylallyl diphosphate + Isopentenyl diphosphate <=> Diphosphate + Geranyl diphosphate (R01658, EC 2.5.1.1). Catalysed by farnesyl diphosphate synthase: ispA (K0H63_13555).
2) Geranyl diphosphate + Isopentenyl diphosphate => trans,trans-Farnesyl diphosphate. Geranyl diphosphate + Isopentenyl diphosphate <=> Diphosphate + trans,trans-Farnesyl diphosphate (R02003, EC 2.5.1.10). Catalysed by farnesyl diphosphate synthase: ispA.
3) trans,trans-Farnesyl diphosphate + Isopentenyl diphosphate => Geranylgeranyl diphosphate. Reaction R02061. No gene is listed for this step.

Further reactions
Acetyl-CoA <=> Acetoacetyl-CoA. 2 Acetyl-CoA <=> CoA + Acetoacetyl-CoA (R00238, EC 2.3.1.9). Catalysed by acetyl-CoA C-acetyltransferase: K0H63_07375.
trans-Anhydromevalonate 5-phosphate => Isopentenyl phosphate. trans-Anhydromevalonate 5-phosphate <=> Isopentenyl phosphate + CO2 (R12895, EC 4.1.1.126). Catalysed by flavin prenyltransferase: K0H63_04240.
1-Hydroxy-2-methyl-2-butenyl 4-diphosphate => Dimethylallyl diphosphate. Dimethylallyl diphosphate + 2 Oxidized ferredoxin + H2O <=> 1-Hydroxy-2-methyl-2-butenyl 4-diphosphate + 2 Reduced ferredoxin + 2 H+ (R08210, EC 1.17.7.4). Catalysed by 4-hydroxy-3-methylbut-2-en-1-yl diphosphate reductase: ispH.
trans,trans-Farnesyl diphosphate => di-trans,poly-cis-Undecaprenyl diphosphate. trans,trans-Farnesyl diphosphate + 8 Isopentenyl diphosphate <=> di-trans,poly-cis-Undecaprenyl diphosphate + 8 Diphosphate (R06447, EC 2.5.1.31). Catalysed by undecaprenyl diphosphate synthase: K0H63_06225.
trans,trans-Farnesyl diphosphate => all-trans-Octaprenyl diphosphate. trans,trans-Farnesyl diphosphate + 5 Isopentenyl diphosphate <=> all-trans-Octaprenyl diphosphate + 5 Diphosphate (R09248, EC 2.5.1.90). Catalysed by octaprenyl-diphosphate synthase: ispB (K0H63_15590).

The pathway described above: Terpenoid backbone biosynthesis - Shewanella zhangzhouensis
KEGG pathway szh00900
Class: Metabolism > Metabolism of terpenoids and polyketides

Terpenoids, also known as isoprenoids, are a large class of natural products consisting of isoprene (C5) units. There are two biosynthetic pathways, the mevalonate pathway and the non-mevalonate pathway or the MEP/DOXP pathway, for the terpenoid building blocks: isopentenyl diphosphate (IPP) and dimethylallyl diphosphate (DMAPP). The action of prenyltransferases then generates higher-order building blocks: geranyl diphosphate (GPP), farsenyl diphosphate (FPP), and geranylgeranyl diphosphate (GGPP), which are the precursors of monoterpenoids (C10), sesquiterpenoids (C15), and diterpenoids (C20), respectively. Condensation of these building blocks gives rise to the precursors of sterols (C30) and carotenoids (C40). The MEP/DOXP pathway is absent in higher animals and fungi, but in green plants the MEP/DOXP and mevalonate pathways co-exist in separate cellular compartments. The MEP/DOXP pathway, operating in the plastids, is responsible for the formation of essential oil monoterpenes and linalyl acetate, some sesquiterpenes, diterpenes, and carotenoids and phytol. The mevalonate pathway, operating in the cytosol, gives rise to triterpenes, sterols, and most sesquiterpenes.
